Homologous recombination - Chamaesiphon minutus
KEGG pathway cmp03440
Organism: Chamaesiphon minutus (Prokaryotes > Bacteria > Cyanobacteriota > Chamaesiphon)
Projected from a reference pathway through KEGG orthologs, so not all of it need apply to this organism.
Class: Genetic Information Processing > Replication and repair

Genes
  Cha6605_0195: single-stranded-DNA-specific exonuclease RecJ [K07462; EC 3.1.-.-]
  Cha6605_2526: single-stranded DNA-specific exonuclease [K07462; EC 3.1.-.-]
  Cha6605_1369: single-strand binding protein [K03111]
  Cha6605_5781: single stranded DNA-binding protein [K03111]
  Cha6605_6284: single-stranded DNA-binding protein [K03111]
  Cha6605_3616: single-stranded DNA-binding protein [K03111]
  Cha6605_4573: recF protein [K03629]
  Cha6605_5583: DNA repair protein RecO [K03584]
  Cha6605_5275: recombination protein RecR [K06187]
  Cha6605_2861: protein RecA [K03553]
  Cha6605_2694: Holliday junction DNA helicase, RuvA subunit [K03550]
  Cha6605_2426: Holliday junction DNA helicase, RuvB subunit [K03551; EC 5.6.2.4]
  Cha6605_5021: crossover junction endodeoxyribonuclease RuvC [K01159; EC 3.1.21.10]
  Cha6605_3547: ATP-dependent DNA helicase RecG [K03655; EC 5.6.2.4]
  Cha6605_1627: helicase, putative, RecD/TraA family [K03581; EC 3.1.11.5]
  Cha6605_3879: DNA-directed DNA polymerase III PolC [K02337; EC 2.7.7.7]
  Cha6605_5402: DNA polymerase III, beta subunit [K02338; EC 2.7.7.7]
  Cha6605_5842: DNA polymerase III, subunit gamma/tau [K02343; EC 2.7.7.7]
  Cha6605_2682: DNA polymerase III, delta subunit [K02340; EC 2.7.7.7]
  Cha6605_3288: DNA polymerase III, delta'' subunit [K02341; EC 2.7.7.7]
  Cha6605_4826: DNA polymerase III epsilon subunit-like 3'-5' exonuclease [K02342; EC 2.7.7.7]
  Cha6605_4307: primosomal protein N'' [K04066; EC 5.6.2.4]
